Nucleotides and nucleic acids in Paramesorhizobium deserti A 3 E
Subsystem of EMBL GEMs Paramesorhizobium deserti A 3 E, a genome-scale metabolic model of Paramesorhizobium deserti A 3 E. It holds 6 reactions and 6 genes.
The model file names no subsystems; reactions are grouped by the subsystem or pathway that their identifiers have in BiGG, VMH, KEGG or MetaCyc, so a group may be only a fragment of its pathway.

1. 3  nucleotidase  3  AMP, EC 3.1.3.6
   H2O + 3'-AMP → Adenosine + Phosphate  (cytosol)
   Genes: WP_068883508.1

2. 3  nucleotidase  3  UMP, EC 3.1.3.6
   H2O + 3'-UMP → Phosphate + Uridine  (cytosol)
   Genes: WP_068883508.1

3. 3  nucleotidase  3  cMP, EC 3.1.3.6
   H2O + 3'-cmp → Cytidine + Phosphate  (cytosol)
   Genes: WP_068883508.1

4. 3  nucleotidase  guanosine 3  phosphate, EC 3.1.3.6
   H2O + 3'-GMP → Guanosine + Phosphate  (cytosol)
   Genes: WP_068883508.1

5. Phosphoribosylformylglycinamidine synthase, EC 6.3.5.3
   ATP + N2-Formyl-N1-(5-phospho-D-ribosyl)glycinamide + L-Glutamine + H2O → ADP + 2-(Formamido)-N1-(5-phospho-D-ribosyl)acetamidine + L-Glutamate + 2 H+ + Phosphate  (cytosol)
   Genes: WP_068881658.1 and WP_068881660.1 and WP_068881665.1

6. Uricase, EC 1.7.3.3
   2 H2O + O2 + Urate → Allantoin + CO2 + Hydrogen peroxide  (cytosol)
   Genes: WP_068879602.1 or WP_068879603.1